# Fluorobenzoate degradation - Qipengyuania psychrotolerans
KEGG pathway qps00364
Organism: Qipengyuania psychrotolerans (Prokaryotes > Bacteria > Alphaproteobacteria > Qipengyuania)
Derived from the reference map by orthology, which does not show that the pathway is active here.
Class: Metabolism > Xenobiotics biodegradation and metabolism

Reactions
  5-Fluoromuconolactone => 2-Maleylacetate. 5-Fluoromuconolactone + H2O <=> 2-Maleylacetate + Hydrofluoric acid (R08120, EC 3.1.1.45). Catalysed by carboxymethylenebutenolidase: K3166_12845.
  4-Fluoromuconolactone => 2-Maleylacetate. 4-Fluoromuconolactone + H2O <=> 2-Maleylacetate + Hydrofluoric acid (R08121, EC 3.1.1.45). Catalysed by carboxymethylenebutenolidase: K3166_12845.
